# Glycine, serine and threonine metabolism - Pseudomonas taetrolens
KEGG pathway ptae00260
Organism: Pseudomonas taetrolens (Prokaryotes > Bacteria > other Gammaproteobacteria > Pseudomonas)
Genes are placed on KEGG's reference pathway by orthology. The organism may not use every step.
Class: Metabolism > Amino acid metabolism

Serine is derived from 3-phospho-D-glycerate, an intermediate of glycolysis, and glycine is derived from serine. Threonine is an essential amino acid, which animals cannot synthesize. In bacteria and plants, threonine is derived from aspartate.

Betaine degradation, bacteria, betaine => pyruvate (module M00975, complete in this genome):
(1) Betaine => N,N-Dimethylglycine. Betaine + NADH + H+ + Oxygen <=> N,N-Dimethylglycine + NAD+ + Formaldehyde + H2O (R13016, EC 1.14.13.251). Catalysed by glycine betaine monooxygenase A: antA (NCTC10697_00389); glycine betaine monooxygenase B: hcr (NCTC10697_00390).
(2) N,N-Dimethylglycine => Sarcosine. N,N-Dimethylglycine + 2 Oxidized ferredoxin + H2O <=> Sarcosine + Formaldehyde + 2 Reduced ferredoxin + 2 H+ (R13028, EC 1.5.7.3). Catalysed by N,N-dimethylglycine/sarcosine dehydrogenase: NCTC10697_00384; N,N-dimethylglycine/sarcosine dehydrogenase ferredoxin subunit: NCTC10697_00385; N,N-dimethylglycine/sarcosine catabolism electron transfer flavoprotein subunit alpha: etfA_1 (NCTC10697_00386); N,N-dimethylglycine/sarcosine catabolism electron transfer flavoprotein subunit beta: NCTC10697_00387.
(3) Sarcosine => Glycine. Sarcosine + H2O + Oxygen <=> Glycine + Formaldehyde + Hydrogen peroxide (R00610, EC 1.5.3.1). Catalysed by sarcosine oxidase, subunit alpha: gcvT (NCTC10697_00398); sarcosine oxidase, subunit beta: soxB_2 (NCTC10697_00396); sarcosine oxidase, subunit delta: NCTC10697_00397; sarcosine oxidase, subunit gamma: NCTC10697_00399. Alternatively: Sarcosine + Tetrahydrofolate + Oxygen <=> Glycine + 5,10-Methylenetetrahydrofolate + Hydrogen peroxide (R12967, EC 1.5.3.24). Catalysed by sarcosine oxidase, subunit alpha: gcvT; sarcosine oxidase, subunit beta: soxB_2; sarcosine oxidase, subunit delta: NCTC10697_00397; sarcosine oxidase, subunit gamma: NCTC10697_00399. Alternatively: Sarcosine + 2 Oxidized ferredoxin + H2O <=> Glycine + Formaldehyde + 2 Reduced ferredoxin + 2 H+ (R13029, EC 1.5.7.3). Catalysed by N,N-dimethylglycine/sarcosine dehydrogenase: NCTC10697_00384; N,N-dimethylglycine/sarcosine dehydrogenase ferredoxin subunit: NCTC10697_00385; N,N-dimethylglycine/sarcosine catabolism electron transfer flavoprotein subunit alpha: etfA_1; N,N-dimethylglycine/sarcosine catabolism electron transfer flavoprotein subunit beta: NCTC10697_00387.
(4) Glycine <=> L-Serine. 5,10-Methylenetetrahydrofolate + Glycine + H2O <=> Tetrahydrofolate + L-Serine (R00945, EC 2.1.2.1). Catalysed by glycine hydroxymethyltransferase: glyA2 (NCTC10697_00395), glyA (NCTC10697_00729).
(5) L-Serine => Pyruvate. L-Serine <=> Pyruvate + Ammonia (R00220, EC 4.3.1.17, 4.3.1.19). Catalysed by L-serine dehydratase: sdaA (NCTC10697_00368), sdaB (NCTC10697_03390); threonine dehydratase: ilvA_1 (NCTC10697_00237), tdcB (NCTC10697_00684), ilvA_2 (NCTC10697_02729).

Threonine biosynthesis, aspartate => homoserine => threonine (module M00018, complete in this genome):
(1) L-Aspartate => 4-Phospho-L-aspartate. ATP + L-Aspartate <=> ADP + 4-Phospho-L-aspartate (R00480, EC 2.7.2.4). Catalysed by aspartate kinase: lysC (NCTC10697_03311).
(2) 4-Phospho-L-aspartate => L-Aspartate 4-semialdehyde. L-Aspartate 4-semialdehyde + Orthophosphate + NADP+ <=> 4-Phospho-L-aspartate + NADPH + H+ (R02291, EC 1.2.1.11). Catalysed by aspartate-semialdehyde dehydrogenase: asd (NCTC10697_02600).
(3) L-Aspartate 4-semialdehyde <=> L-Homoserine. L-Homoserine + NAD+ <=> L-Aspartate 4-semialdehyde + NADH + H+ (R01773, EC 1.1.1.3). Catalysed by homoserine dehydrogenase: hom (NCTC10697_03512). Alternatively: L-Homoserine + NADP+ <=> L-Aspartate 4-semialdehyde + NADPH + H+ (R01775, EC 1.1.1.3). Catalysed by homoserine dehydrogenase: hom.
(4) L-Homoserine => O-Phospho-L-homoserine. ATP + L-Homoserine <=> ADP + O-Phospho-L-homoserine (R01771, EC 2.7.1.39). Catalysed by homoserine kinase type II: thrB (NCTC10697_00148).
(5) O-Phospho-L-homoserine => L-Threonine. O-Phospho-L-homoserine + H2O <=> L-Threonine + Orthophosphate (R01466, EC 4.2.3.1). Catalysed by threonine synthase: thrC (NCTC10697_03511).

Ectoine degradation, ectoine => aspartate (module M00919, complete in this genome):
(1) Ectoine => N(alpha)-Acetyl-L-2,4-diaminobutyrate. Ectoine + H2O <=> N(alpha)-Acetyl-L-2,4-diaminobutyrate (R09800, EC 3.5.4.44). Catalysed by ectoine hydrolase: pepP_1 (NCTC10697_00682).
(2) N(alpha)-Acetyl-L-2,4-diaminobutyrate => L-2,4-Diaminobutanoate. N(alpha)-Acetyl-L-2,4-diaminobutyrate + H2O <=> L-2,4-Diaminobutanoate + Acetate (R09801, EC 3.5.1.125). Catalysed by N2-acetyl-L-2,4-diaminobutanoate deacetylase: NCTC10697_00681.
(3) L-2,4-Diaminobutanoate => L-Aspartate 4-semialdehyde. L-Glutamate + L-Aspartate 4-semialdehyde <=> 2-Oxoglutarate + L-2,4-Diaminobutanoate (R06977, EC 2.6.1.76). Catalysed by diaminobutyrate-2-oxoglutarate transaminase: dat (NCTC10697_01642); L-2,4-diaminobutyrate transaminase: tpa_1 (NCTC10697_00678).
(4) L-Aspartate 4-semialdehyde => L-Aspartate. L-Aspartate 4-semialdehyde + NAD+ + H2O <=> L-Aspartate + NADH + H+ (R09805, EC 1.2.1.-). Catalysed by aspartate-semialdehyde dehydrogenase: gabD (NCTC10697_00679).

Serine biosynthesis, glycerate-3P => serine (module M00020, complete in this genome):
(1) 3-Phospho-D-glycerate <=> 3-Phosphonooxypyruvate. 3-Phospho-D-glycerate + NAD+ <=> 3-Phosphonooxypyruvate + NADH + H+ (R01513, EC 1.1.1.95). Catalysed by D-3-phosphoglycerate dehydrogenase / 2-oxoglutarate reductase: serA (NCTC10697_00174).
(2) 3-Phosphonooxypyruvate <=> O-Phospho-L-serine. O-Phospho-L-serine + 2-Oxoglutarate <=> 3-Phosphonooxypyruvate + L-Glutamate (R04173, EC 2.6.1.52). Catalysed by phosphoserine aminotransferase: serC (NCTC10697_01562).
(3) O-Phospho-L-serine => L-Serine. O-Phospho-L-serine + H2O <=> L-Serine + Orthophosphate (R00582, EC 3.1.3.3). Catalysed by phosphoserine phosphatase: serB_3 (NCTC10697_04087).

Betaine biosynthesis, choline => betaine (module M00555, complete in this genome):
(1) Choline => Betaine aldehyde. Choline + Acceptor <=> Betaine aldehyde + Reduced acceptor (R01025, EC 1.1.99.1). Catalysed by choline dehydrogenase: betA_1 (NCTC10697_00361).
(2) Betaine aldehyde => Betaine. Betaine aldehyde + NAD+ + H2O <=> Betaine + NADH + 2 H+ (R02565, EC 1.2.1.8). Catalysed by betaine-aldehyde dehydrogenase: betB (NCTC10697_00362). Alternatively: Betaine aldehyde + NADP+ + H2O <=> Betaine + NADPH + 2 H+ (R02566, EC 1.2.1.8). Catalysed by betaine-aldehyde dehydrogenase: betB.

Glycine cleavage system (module M00621, complete in this genome):
(1) Glycine + Lipoylprotein <=> [Protein]-S8-aminomethyldihydrolipoyllysine + CO2 (R03425, EC 1.4.4.2). Catalysed by glycine cleavage system P protein (glycine dehydrogenase): gcvP1 (NCTC10697_03389).
(2) [Protein]-S8-aminomethyldihydrolipoyllysine + Tetrahydrofolate <=> Dihydrolipoylprotein + 5,10-Methylenetetrahydrofolate + Ammonia (R04125, EC 2.1.2.10). Catalysed by glycine cleavage system T protein (aminomethyltransferase): gcvT_1 (NCTC10697_03391), gcvT_2 (NCTC10697_04332).
(3) Dihydrolipoylprotein => Lipoylprotein. Dihydrolipoylprotein + NAD+ <=> Lipoylprotein + NADH + H+ (R03815, EC 1.8.1.4). Catalysed by dihydrolipoyl dehydrogenase: lpdG (NCTC10697_01477), lpdV (NCTC10697_02847).
(4) From the substrate of step 2: Glycine + Tetrahydrofolate => Ammonia + 5,10-Methylenetetrahydrofolate. Glycine + Tetrahydrofolate + NAD+ <=> 5,10-Methylenetetrahydrofolate + Ammonia + CO2 + NADH + H+ (R01221, EC 1.4.1.27). Catalysed by glycine cleavage system P protein (glycine dehydrogenase): gcvP1; dihydrolipoyl dehydrogenase: lpdG, lpdV; glycine cleavage system T protein (aminomethyltransferase): gcvT_1, gcvT_2; glycine cleavage system H protein: gcvH_1 (NCTC10697_03388), gcvH (NCTC10697_04331).

Further reactions:
* 5-Hydroxyectoine <=> (2S,3S)-2-Acetamido-3-hydroxy-4-aminobutyrate. 5-Hydroxyectoine + H2O <=> (2S,3S)-2-Acetamido-3-hydroxy-4-aminobutyrate (R13638, EC 3.5.4.44). Catalysed by ectoine hydrolase: pepP_1.
* (2S,3S)-2-Acetamido-3-hydroxy-4-aminobutyrate => 4-Amino-L-allothreonine. (2S,3S)-2-Acetamido-3-hydroxy-4-aminobutyrate + H2O <=> 4-Amino-L-allothreonine + Acetate (R13639, EC 3.5.1.125). Catalysed by N2-acetyl-L-2,4-diaminobutanoate deacetylase: NCTC10697_00681.
* L-Threonine <=> Glycine. L-Threonine <=> Glycine + Acetaldehyde (R00751, EC 4.1.2.48). Catalysed by threonine aldolase: ltaE_1 (NCTC10697_00393), ltaE_2 (NCTC10697_03313).
* Creatine => Sarcosine. Creatine + H2O <=> Sarcosine + Urea (R01566, EC 3.5.3.3). Catalysed by creatinase: NCTC10697_01986.
* Glycine <=> L-Allothreonine. L-Allothreonine <=> Glycine + Acetaldehyde (R06171, EC 4.1.2.48). Catalysed by threonine aldolase: ltaE_1, ltaE_2.
* L-Allothreonine => L-2-Amino-3-oxobutanoic acid. L-Allothreonine + NADP+ <=> L-2-Amino-3-oxobutanoic acid + NADPH + H+ (R10851, EC 1.1.1.381). Catalysed by 3-hydroxy acid dehydrogenase / malonic semialdehyde reductase: sdh (NCTC10697_04037).
* L-Threonine => 2-Oxobutanoate. L-Threonine <=> 2-Oxobutanoate + Ammonia (R00996, EC 4.3.1.19). Catalysed by threonine dehydratase: ilvA_1, tdcB, ilvA_2.
* L-Serine <=> D-Serine (R00589, EC 5.1.1.10). Catalysed by amino-acid racemase: alr (NCTC10697_02706).
* D-Serine <=> Pyruvate. D-Serine <=> Pyruvate + Ammonia (R00221, EC 4.3.1.18). Catalysed by D-serine dehydratase: dsdA (NCTC10697_04306).
* L-Serine => Phosphatidylserine. CDP-diacylglycerol + L-Serine <=> CMP + Phosphatidylserine (R01800, EC 2.7.8.8). Catalysed by CDP-diacylglycerol---serine O-phosphatidyltransferase: pssA (NCTC10697_02237); CDP-diacylglycerol---serine O-phosphatidyltransferase: pssA_2 (NCTC10697_03761).
* L-Serine => L-Tryptophan. L-Serine + Indoleglycerol phosphate <=> L-Tryptophan + D-Glyceraldehyde 3-phosphate + H2O (R02722, EC 4.2.1.20). Catalysed by tryptophan synthase alpha chain: trpA (NCTC10697_00191); tryptophan synthase beta chain: trpB (NCTC10697_00190).
* D-Glycerate <=> Hydroxypyruvate. D-Glycerate + NAD+ <=> Hydroxypyruvate + NADH + H+ (R01388, EC 1.1.1.29, 1.1.1.81). Catalysed by glycerate dehydrogenase: hprA (NCTC10697_00826); glyoxylate/hydroxypyruvate/2-ketogluconate reductase: tkrA_2 (NCTC10697_03584).
* D-Glycerate <=> Hydroxypyruvate. D-Glycerate + NADP+ <=> Hydroxypyruvate + NADPH + H+ (R01392, EC 1.1.1.79, 1.1.1.81). Catalysed by glyoxylate/hydroxypyruvate/2-ketogluconate reductase: tkrA_2.
* D-Glycerate => 2-Phospho-D-glycerate. D-Glycerate + ATP <=> 2-Phospho-D-glycerate + ADP (R08572, EC 2.7.1.165). Catalysed by glycerate 2-kinase: glxK (NCTC10697_02236).
* 2-Phospho-D-glycerate <=> 3-Phospho-D-glycerate (R01518, EC 5.4.2.12). Catalysed by 2,3-bisphosphoglycerate-independent phosphoglycerate mutase: gpmI (NCTC10697_04267).

Modules complete in this genome:
* Serine biosynthesis, glycerate-3P => serine (M00020)
* Threonine biosynthesis, aspartate => homoserine => threonine (M00018)
* Betaine biosynthesis, choline => betaine (M00555)
* Glycine cleavage system (M00621)
* Betaine degradation, bacteria, betaine => pyruvate (M00975)
* Ectoine degradation, ectoine => aspartate (M00919)
